Organism: Chlamydomonas reinhardtii
Source: ChlamyCyc 9.0 (computationally predicted pathway/genome database)

Reaction steps:
1. isopentenyl diphosphate <=> prenyl diphosphate (EC 5.3.3.2)
   enzyme: isopentenyl-diphosphate Δ-isomerase, encoded by Cre11.g467544, Cre08.g381800; evidence: computational
2. prenyl diphosphate + isopentenyl diphosphate => geranyl diphosphate + diphosphate (EC 2.5.1.1)
   enzyme: geranyl diphosphate synthase, encoded by Cre03.g207700, Cre12.g511700; evidence: computational
3. geranyl diphosphate + isopentenyl diphosphate => (2E,6E)-farnesyl diphosphate + diphosphate (EC 2.5.1.10)
   enzyme: farnesyl diphosphate synthase, encoded by Cre03.g207700; evidence: computational

Genes (4): Cre11.g467544, Cre08.g381800, Cre03.g207700, Cre12.g511700

Pathway name: trans, trans-farnesyl diphosphate biosynthesis

Identifier: PWY-5123
Synonyms: FPP biosynthesis; trans, trans-farnesyl diphosphate biosynthesis
Pathway class: All-Trans-Farnesyl-PP-Biosynthesis
Part of: superpathway of ergosterol biosynthesis II; superpathway of geranylgeranyl diphosphate biosynthesis II (via MEP)
Evidence: computational

Summary:
Supporting evidence for this pathway in Chlamydomonas reinhardtii: This pathway is on the list of Common Viridiplantae Pathways (CVP) generated for the COMET project, which includes pathways that are thought to be present in all or most Viridiplantae species including algae. All UPP pathways are automatically imported into databases regardless of Pathologic predictions.

Summary from MetaCyc:

General Background

(2E,6E)-farnesyl diphosphate (farnesyl pyrophosphate, FPP) is a crucial compound involved in the biosynthesis of a variety of terpenoids including sesquiterpenoids and sterols. Moreover, FPP is also used in posttranslational modifications of proteins (farnesylation) which is believed to act as a membrane attachment device.

The biosynthesis of FPP is largely thought to occur in the cytosol where sesquiterpenoids and sterols are produced. This cytosolic FPP is synthesized from the condensation of prenyl diphosphate (dimethylallyl pyrophosphate, DMAPP) and two molecules of isopentenyl diphosphate (isopentenyl pyrophosphate, IPP) originating from the mevalonate pathway I (eukaryotes and bacteria) [PMID 16179482, 11289612]. In plants FPP is found not only in the cytosol, but also in plastids and mitochondria [PMID 14630967, 16179482]) where IPP and DMAPP may originate from the methylerythritol phosphate pathway I instead of the mevalonate pathway.

The synthesis of FPP is the result of two head-to-tail condensation reactions: first geranyl diphosphate (geranyl pyrophosphate, GPP) is formed from the condensation of DMAPP and IPP; then another IPP molecule is added to form FPP.
